A KEGG organism pathway
Organism: Stenotrophomonas geniculata (Prokaryotes > Bacteria > other Gammaproteobacteria > Stenotrophomonas)
The steps and any description are KEGG's general ones. This genome's genes are matched to them by orthology.

[Genes]
RKE57_01350: 16S ribosomal RNA [K01977]
RKE57_01375: 16S ribosomal RNA [K01977]
RKE57_20860: 16S ribosomal RNA [K01977]
RKE57_20885: 16S ribosomal RNA [K01977]
RKE57_01365: 23S ribosomal RNA [K01980]
RKE57_01390: 23S ribosomal RNA [K01980]
RKE57_20845: 23S ribosomal RNA [K01980]
RKE57_20870: 23S ribosomal RNA [K01980]
rrf (RKE57_01370): 5S ribosomal RNA [K01985]
rrf (RKE57_01395): 5S ribosomal RNA [K01985]
rrf (RKE57_01400): 5S ribosomal RNA [K01985]
rrf (RKE57_20840): 5S ribosomal RNA [K01985]
rrf (RKE57_20865): 5S ribosomal RNA [K01985]
rpsA (RKE57_08795): 30S ribosomal protein S1 [K02945]
rpsB (RKE57_06765): 30S ribosomal protein S2 [K02967]
rpsC (RKE57_03680): 30S ribosomal protein S3 [K02982]
rpsD (RKE57_03765): 30S ribosomal protein S4 [K02986]
rpsE (RKE57_03735): 30S ribosomal protein S5 [K02988]
rpsF (RKE57_13555): 30S ribosomal protein S6 [K02990]
rpsG (RKE57_03630): 30S ribosomal protein S7 [K02992]
rpsH (RKE57_03720): 30S ribosomal protein S8 [K02994]
rpsI (RKE57_19250): 30S ribosomal protein S9 [K02996]
rpsJ (RKE57_03645): 30S ribosomal protein S10 [K02946]
rpsK (RKE57_03760): 30S ribosomal protein S11 [K02948]
rpsL (RKE57_03625): 30S ribosomal protein S12 [K02950]
rpsM (RKE57_03755): 30S ribosomal protein S13 [K02952]
rpsN (RKE57_03715): 30S ribosomal protein S14 [K02954]
rpsO (RKE57_14700): 30S ribosomal protein S15 [K02956]
rpsP (RKE57_05745): 30S ribosomal protein S16 [K02959]
rpsQ (RKE57_03695): 30S ribosomal protein S17 [K02961]
rpsR (RKE57_13550): 30S ribosomal protein S18 [K02963]
rpsS (RKE57_03670): 30S ribosomal protein S19 [K02965]
rpsT (RKE57_05585): 30S ribosomal protein S20 [K02968]
rpsU (RKE57_01535): 30S ribosomal protein S21 [K02970]
RKE57_06495: 30S ribosomal protein THX [K19033]
rplA (RKE57_03600): 50S ribosomal protein L1 [K02863]
rplB (RKE57_03665): 50S ribosomal protein L2 [K02886]
rplC (RKE57_03650): 50S ribosomal protein L3 [K02906]
rplD (RKE57_03655): 50S ribosomal protein L4 [K02926]
rplE (RKE57_03710): 50S ribosomal protein L5 [K02931]
rplF (RKE57_03725): 50S ribosomal protein L6 [K02933]
rplI (RKE57_13545): 50S ribosomal protein L9 [K02939]
rplJ (RKE57_03605): 50S ribosomal protein L10 [K02864]
rplK (RKE57_03595): 50S ribosomal protein L11 [K02867]
rplL (RKE57_03610): 50S ribosomal protein L7/L12 [K02935]
rplM (RKE57_19255): 50S ribosomal protein L13 [K02871]
rplN (RKE57_03700): 50S ribosomal protein L14 [K02874]
rplO (RKE57_03745): 50S ribosomal protein L15 [K02876]
rplP (RKE57_03685): 50S ribosomal protein L16 [K02878]
rplQ (RKE57_03775): 50S ribosomal protein L17 [K02879]
rplR (RKE57_03730): 50S ribosomal protein L18 [K02881]
rplS (RKE57_05760): 50S ribosomal protein L19 [K02884]
rplT (RKE57_14650): 50S ribosomal protein L20 [K02887]
rplU (RKE57_05570): 50S ribosomal protein L21 [K02888]
rplV (RKE57_03675): 50S ribosomal protein L22 [K02890]
rplW (RKE57_03660): 50S ribosomal protein L23 [K02892]
rplX (RKE57_03705): 50S ribosomal protein L24 [K02895]
RKE57_03530: 50S ribosomal protein L25/general stress protein Ctc [K02897]
rpmA (RKE57_05575): 50S ribosomal protein L27 [K02899]
rpmB (RKE57_20615): 50S ribosomal protein L28 [K02902]
rpmC (RKE57_03690): 50S ribosomal protein L29 [K02904]
rpmD (RKE57_03740): 50S ribosomal protein L30 [K02907]
RKE57_16980: type
rpmF (RKE57_04290): 50S ribosomal protein L32 [K02911]
rpmG (RKE57_20610): 50S ribosomal protein L33 [K02913]
rpmH (RKE57_21160): 50S ribosomal protein L34 [K02914]
rpmI (RKE57_14655): 50S ribosomal protein L35 [K02916]
ykgO (RKE57_08785): type [K02919]

This pathway is Ribosome - Stenotrophomonas geniculata.
KEGG pathway sgen03010
Class: Genetic Information Processing > Translation
